Pyrimidine catabolism in Herbaspirillum huttiense subsp putei IAM 15032
Subsystem of AGORA2 Herbaspirillum huttiense subsp putei IAM 15032, a genome-scale metabolic model of Herbaspirillum huttiense subsp putei IAM 15032, version 2.01. It holds 10 reactions and 6 genes.
Reactions are grouped by the subsystem they have in other AGORA2 strains.

- 5,6-dihydrouracil + H2O => N-carbamoyl-beta-alaninate + H+ in the cytoplasm. Dihydropyrimidinase (5, 6-Dihydrouracil) (EC 3.5.2.2), encoded by Herbaspirillum_huttiense_subsp_putei_IAM_15032__.RAST.CDS.1907 or Herbaspirillum_huttiense_subsp_putei_IAM_15032__.RAST.CDS.2488. Rhea 16124; KEGG R02269; MetaNetX MNXR97432.
- N-carbamoyl-beta-alaninate + H2O + 2 H+ => beta-alanine + CO2 + Ammonium in the cytoplasm. B-Ureidopropionase (EC 3.5.1.6), encoded by Herbaspirillum_huttiense_subsp_putei_IAM_15032__.RAST.CDS.5372. KEGG R00905; MetaNetX MNXR96347.
- 5,6-dihydrothymine + H2O => 3-Ureidoisobutyrate + H+ in the cytoplasm. Dihydropyrimidinase (Dihydrothymine) (EC 3.5.2.2), encoded by Herbaspirillum_huttiense_subsp_putei_IAM_15032__.RAST.CDS.1907 or Herbaspirillum_huttiense_subsp_putei_IAM_15032__.RAST.CDS.2488. MetaNetX MNXR97433.
- 3-Ureidoisobutyrate + H2O + 2 H+ => D-3-Amino-isobutanoate + CO2 + Ammonium in the cytoplasm. Beta-Ureidopropionase (D-3-Amino-Isobutanoate Forming), encoded by Herbaspirillum_huttiense_subsp_putei_IAM_15032__.RAST.CDS.5372. MetaNetX MNXR96346.
- dUTP + H2O => dUMP + H+ + Diphosphate in the cytoplasm. DUTP Diphosphatase (EC 3.6.1.-, 3.6.1.23, 3.6.1.9), encoded by Herbaspirillum_huttiense_subsp_putei_IAM_15032__.RAST.CDS.1039. Rhea 10251; KEGG R02100; MetaNetX MNXR97822.
- dUMP + H2O => Deoxyuridine + phosphate in the cytoplasm. 5-Nucleotidase (dUMP) (EC 3.1.3.5, 3.1.3.89), encoded by Herbaspirillum_huttiense_subsp_putei_IAM_15032__.RAST.CDS.4852 or Herbaspirillum_huttiense_subsp_putei_IAM_15032__.RAST.CDS.3534. Rhea 29358; KEGG R02102; MetaNetX MNXR102028.
- H2O + UMP => phosphate + Uridine in the cytoplasm. 5-Nucleotidase (UMP) (EC 3.1.3.5), encoded by Herbaspirillum_huttiense_subsp_putei_IAM_15032__.RAST.CDS.4852. Rhea 29362; KEGG R00963; MetaNetX MNXR102032.
- dCMP + H2O => Deoxycytidine + phosphate in the cytoplasm. 5-Nucleotidase (dCMP) (EC 3.1.3.5, 3.1.3.89), encoded by Herbaspirillum_huttiense_subsp_putei_IAM_15032__.RAST.CDS.4852. Rhea 29366; KEGG R01664; MetaNetX MNXR102033.
- CMP + H2O => Cytidine + phosphate in the cytoplasm. 5-Nucleotidase (CMP) (EC 3.1.3.5, 3.1.3.91), encoded by Herbaspirillum_huttiense_subsp_putei_IAM_15032__.RAST.CDS.4852. Rhea 29370; KEGG R00511; MetaNetX MNXR102034.
- dTMP + H2O => phosphate + Thymidine in the cytoplasm. 5-Nucleotidase (dTMP) (EC 3.1.3.35, 3.1.3.5, 3.1.3.89), encoded by Herbaspirillum_huttiense_subsp_putei_IAM_15032__.RAST.CDS.4852. Rhea 11083; KEGG R01569; MetaNetX MNXR102035.

Genes: Herbaspirillum_huttiense_subsp_putei_IAM_15032__.RAST.CDS.5372, Herbaspirillum_huttiense_subsp_putei_IAM_15032__.RAST.CDS.1907, Herbaspirillum_huttiense_subsp_putei_IAM_15032__.RAST.CDS.2488, Herbaspirillum_huttiense_subsp_putei_IAM_15032__.RAST.CDS.1039, Herbaspirillum_huttiense_subsp_putei_IAM_15032__.RAST.CDS.4852, Herbaspirillum_huttiense_subsp_putei_IAM_15032__.RAST.CDS.3534